PpGpp biosynthesis in Tissierella praeacuta DSM 18095

Class: Purine metabolism. Proteins placed by automatic annotation (unreviewed entries).

Sub-pathway: ppGpp from GTP
Step 1 of 2: GTP diphosphokinase (EC 2.7.6.5). Genes: SAMN02745784_03019 (A0A1M4ZEC6)
  GTP + ATP = guanosine 3'-diphosphate 5'-triphosphate + AMP [RHEA:22088]

Not placed at a step:
Other members. Genes: SAMN02745784_00009 (A0A1M4S4N2)
